CMP-3-deoxy-D-manno-octulosonate biosynthesis in Myroides marinus

Class: Nucleotide-sugar biosynthesis. Proteins placed by automatic annotation (unreviewed entries).

Sub-pathway: CMP-3-deoxy-D-manno-octulosonate from 3-deoxy-D-manno-octulosonate and CTP
Step 1 of 1: 3-deoxy-manno-octulosonate cytidylyltransferase (EC 2.7.7.38). Genes: kdsB (AV926_07545, A0A161U862)
  3-deoxy-alpha-D-manno-oct-2-ulosonate + CTP = CMP-3-deoxy-beta-D-manno-octulosonate + diphosphate [RHEA:23448]
